Pathway: Exopolysaccharide biosynthesis - Candidatus Tenderia electrophaga
KEGG pathway tee00543
Organism: Candidatus Tenderia electrophaga (Prokaryotes > Bacteria > other Gammaproteobacteria > Tenderia)
Derived from the reference map by orthology, which does not show that the pathway is active here.
Class: Metabolism > Glycan biosynthesis and metabolism

## Genes
- Tel_01595: hypothetical protein [K19294]
- Tel_11080: serine acetyltransferase [K00640; EC 2.3.1.30]
